Fatty Acid Oxidation (Octanoate) (SMP0370312)

Organism: Odoribacter laneus YIT 12061
Category: Metabolite Pathway / Metabolic
Propagated by homology from SMP0001038

Summary:
Fatty acid oxidation is also known as beta-oxidation. Fatty acids are an important energy source because they are anhydrous and can be reduced. Fatty acids are good sources of energy as they yield more energy than carbohydrates. The fatty acid oxidation pathway degrades fatty acids into acetyl-CoA under anaerobic and aerobic conditions. Enzymes of this pathway can process short and long chain fatty acids. The first step in the pathway is the conversion of acyl-CoA to enoyl-CoA. The pathway continues in a cycle, each turn removing two carbon atoms from the input acyl-CoA to produce acetyl-CoA. Each turn also produces NADH.

Reactions among these elements:
1. Hydrogen Ion + Octanoyl-CoA + an oxidized electron-transfer flavoprotein  => Reduced electron-transfer flavoprotein + (2E)-Octenoyl-CoA

Proteins:
3-hydroxybutyryl-CoA dehydrogenase

Genes in the diagram:
HMPREF9449_02042, HMPREF9449_02041

Compounds and other labels in the diagram:
(2E)-Octenoyl-CoA; 3-Hydroxybutyryl-CoA; 3-Hydroxyoctanoyl-CoA; 3-Oxooctanoyl-CoA; Acetyl-CoA; Adenosine monophosphate; Adenosine triphosphate; an oxidized electron-transfer flavoprotein ; Caprylic acid; Coenzyme A; Fatty acid; Hexanoyl-CoA; Hydrogen Ion; NAD; NADH; Octanoyl-CoA; Protein; Reduced electron-transfer flavoprotein; Water